Pathway: Folate biosynthesis - Mycolicibacterium pallens
KEGG pathway mpae00790
Organism: Mycolicibacterium pallens (Prokaryotes > Bacteria > Actinomycetota > Mycolicibacterium)
Genes are placed on KEGG's reference pathway by orthology. The organism may not use every step.
Class: Metabolism > Metabolism of cofactors and vitamins

Tetrahydrofolate biosynthesis, GTP => THF (module M00126, partly present)
(1) GTP => Formamidopyrimidine nucleoside triphosphate. GTP + H2O <=> Formamidopyrimidine nucleoside triphosphate (R00428, EC 3.5.4.16). Catalysed by GTP cyclohydrolase IA: folE (K0O64_26300).
(2) Formamidopyrimidine nucleoside triphosphate => 2,5-Diaminopyrimidine nucleoside triphosphate. Formamidopyrimidine nucleoside triphosphate + H2O <=> 2,5-Diaminopyrimidine nucleoside triphosphate + Formate (R05046, EC 3.5.4.16). Catalysed by GTP cyclohydrolase IA: folE.
(3) 2,5-Diaminopyrimidine nucleoside triphosphate <=> 2,5-Diamino-6-(5'-triphosphoryl-3',4'-trihydroxy-2'-oxopentyl)-amino-4-oxopyrimidine (R05048, EC 3.5.4.16). Catalysed by GTP cyclohydrolase IA: folE.
(4) 2,5-Diamino-6-(5'-triphosphoryl-3',4'-trihydroxy-2'-oxopentyl)-amino-4-oxopyrimidine => 7,8-Dihydroneopterin 3'-triphosphate. 7,8-Dihydroneopterin 3'-triphosphate + H2O <=> 2,5-Diamino-6-(5'-triphosphoryl-3',4'-trihydroxy-2'-oxopentyl)-amino-4-oxopyrimidine (R04639, EC 3.5.4.16). Catalysed by GTP cyclohydrolase IA: folE.
(5) 7,8-Dihydroneopterin 3'-triphosphate => Dihydroneopterin phosphate. Reaction R04638. No gene is listed for this step.
(6) Dihydroneopterin phosphate => 7,8-Dihydroneopterin. Reaction R04621. No gene is listed for this step.
(7) 7,8-Dihydroneopterin => 6-(Hydroxymethyl)-7,8-dihydropterin. 7,8-Dihydroneopterin <=> Glycolaldehyde + 6-(Hydroxymethyl)-7,8-dihydropterin (R03504, EC 4.1.2.25). Catalysed by 7,8-dihydroneopterin aldolase/epimerase/oxygenase: folB (K0O64_26290).
(8) 6-(Hydroxymethyl)-7,8-dihydropterin => 6-Hydroxymethyl-7,8-dihydropterin diphosphate. ATP + 6-(Hydroxymethyl)-7,8-dihydropterin <=> AMP + 6-Hydroxymethyl-7,8-dihydropterin diphosphate (R03503, EC 2.7.6.3). Catalysed by 2-amino-4-hydroxy-6-hydroxymethyldihydropteridine diphosphokinase: folK (K0O64_26285).
(9) From the product of step 7: 6-(Hydroxymethyl)-7,8-dihydropterin => Dihydropteroate. 6-(Hydroxymethyl)-7,8-dihydropterin + 4-Aminobenzoate <=> Dihydropteroate + H2O (R03066, EC 2.5.1.15). Catalysed by dihydropteroate synthase: folP (K0O64_26295).
(10) From the product of step 8: 6-Hydroxymethyl-7,8-dihydropterin diphosphate => Dihydropteroate. 6-Hydroxymethyl-7,8-dihydropterin diphosphate + 4-Aminobenzoate <=> Diphosphate + Dihydropteroate (R03067, EC 2.5.1.15). Catalysed by dihydropteroate synthase: folP.
(11) Dihydropteroate => Dihydrofolate. ATP + Dihydropteroate + L-Glutamate <=> ADP + Orthophosphate + Dihydrofolate (R02237, EC 6.3.2.12, 6.3.2.17). Catalysed by dihydrofolate synthase / folylpolyglutamate synthase: K0O64_19580.
(12) Dihydrofolate <=> Tetrahydrofolate. Tetrahydrofolate + NAD+ <=> Dihydrofolate + NADH + H+ (R00936, EC 1.5.1.3). Catalysed by dihydrofolate reductase: K0O64_11250. Alternatively: Tetrahydrofolate + NADP+ <=> Dihydrofolate + NADPH + H+ (R00939, EC 1.5.1.3). Catalysed by dihydrofolate reductase: K0O64_11250.

Molybdenum cofactor biosynthesis, GTP => molybdenum cofactor (module M00880, partly present)
(1) GTP => (8S)-3',8-Cyclo-7,8-dihydroguanosine 5'-triphosphate. GTP + S-Adenosyl-L-methionine + Reduced acceptor <=> (8S)-3',8-Cyclo-7,8-dihydroguanosine 5'-triphosphate + 5'-Deoxyadenosine + L-Methionine + Acceptor (R09394, EC 4.1.99.22). Catalysed by GTP 3',8-cyclase: moaA (K0O64_24400).
(2) (8S)-3',8-Cyclo-7,8-dihydroguanosine 5'-triphosphate => Precursor Z. (8S)-3',8-Cyclo-7,8-dihydroguanosine 5'-triphosphate + H2O <=> Precursor Z + Diphosphate (R11372, EC 4.6.1.17). Catalysed by cyclic pyranopterin monophosphate synthase: moaC (K0O64_24425).
(3) Precursor Z => Molybdopterin. Precursor Z + 2 Thiocarboxy-[sulfur-carrier protein] <=> Molybdopterin + 2 Sulfur-carrier protein (R09395, EC 2.8.1.12). Catalysed by molybdopterin synthase catalytic subunit: K0O64_24415.
(4) Molybdopterin => Adenylated molybdopterin. Reaction R09726. No gene is listed for this step.
(5) Adenylated molybdopterin => Molybdoenzyme molybdenum cofactor. Adenylated molybdopterin + Molybdate <=> Molybdoenzyme molybdenum cofactor + AMP + H2O (R09735, EC 2.10.1.1). Catalysed by molybdopterin molybdotransferase: K0O64_03235, K0O64_23550.

Further reactions
  GTP => 2,5-Diamino-6-(5-phospho-D-ribosylamino)pyrimidin-4(3H)-one. GTP + 4 H2O <=> Formate + 2,5-Diamino-6-(5-phospho-D-ribosylamino)pyrimidin-4(3H)-one + 2 Orthophosphate (R00425, EC 3.5.4.25). Catalysed by 3,4-dihydroxy 2-butanone 4-phosphate synthase / GTP cyclohydrolase II: K0O64_13150.
  7,8-Dihydroneopterin => 7,8-Dihydroxanthopterin. 7,8-Dihydroneopterin + Oxygen <=> 7,8-Dihydroxanthopterin + Formate + Glycolaldehyde (R11037, EC 1.13.11.81). Catalysed by 7,8-dihydroneopterin aldolase/epimerase/oxygenase: folB.
  7,8-Dihydroneopterin <=> 7,8-Dihydromonapterin (R11073, EC 5.1.99.8). Catalysed by 7,8-dihydroneopterin aldolase/epimerase/oxygenase: folB.
  Dihydrofolate <=> Folate. Dihydrofolate + NAD+ <=> Folate + NADH + H+ (R02235, EC 1.5.1.3). Catalysed by dihydrofolate reductase: K0O64_11250.
  Folate => Tetrahydrofolate. Tetrahydrofolate + 2 NAD+ <=> Folate + 2 NADH + 2 H+ (R00937, EC 1.5.1.3). Catalysed by dihydrofolate reductase: K0O64_11250.
  Tetrahydrofolate <=> THF-L-glutamate. ATP + Tetrahydrofolate + L-Glutamate <=> ADP + Orthophosphate + THF-L-glutamate (R00942, EC 6.3.2.17). Catalysed by dihydrofolate synthase / folylpolyglutamate synthase: K0O64_19580.
  Folate => Tetrahydrofolate. Tetrahydrofolate + 2 NADP+ <=> Folate + 2 NADPH + 2 H+ (R00940, EC 1.5.1.3). Catalysed by dihydrofolate reductase: K0O64_11250.
  Dihydrofolate <=> Folate. Dihydrofolate + NADP+ <=> Folate + NADPH + H+ (R02236, EC 1.5.1.3). Catalysed by dihydrofolate reductase: K0O64_11250.
  4a-Hydroxytetrahydrobiopterin => Dihydrobiopterin. 4a-Hydroxytetrahydrobiopterin <=> Dihydrobiopterin + H2O (R04734, EC 4.2.1.96). Catalysed by 4a-hydroxytetrahydrobiopterin dehydratase: K0O64_06370.
  7,8-Dihydrobiopterin => Tetrahydrobiopterin. Tetrahydrobiopterin + NADP+ <=> 7,8-Dihydrobiopterin + NADPH + H+ (R11765, EC 1.5.1.3). Catalysed by dihydrofolate reductase: K0O64_11250.
  Molybdoenzyme molybdenum cofactor => Guanylyl molybdenum cofactor. Molybdoenzyme molybdenum cofactor + GTP <=> Guanylyl molybdenum cofactor + Diphosphate (R11581, EC 2.7.7.77). Catalysed by molybdenum cofactor guanylyltransferase: K0O64_19620.
  Chorismate => 4-Amino-4-deoxychorismate. Chorismate + L-Glutamine <=> 4-Amino-4-deoxychorismate + L-Glutamate (R01716, EC 2.6.1.85). Catalysed by para-aminobenzoate synthetase component II: K0O64_00090; para-aminobenzoate synthetase component I: K0O64_23275.
  4-Amino-4-deoxychorismate => 4-Aminobenzoate. 4-Amino-4-deoxychorismate <=> 4-Aminobenzoate + Pyruvate (R05553, EC 4.1.3.38). Catalysed by 4-amino-4-deoxychorismate lyase: K0O64_25100.
  THF-polyglutamate <=> THF-polyglutamate. ATP + THF-polyglutamate(n) + L-Glutamate <=> ADP + Orthophosphate + THF-polyglutamate(n+1) (R04241, EC 6.3.2.17). Catalysed by dihydrofolate synthase / folylpolyglutamate synthase: K0O64_19580.

Compounds on the reference map, across all species
GTP; Tetrahydrofolate; 5-Phospho-alpha-D-ribose 1-diphosphate; 4-Hydroxybenzoate; Chorismate; Glycolaldehyde; Dihydrobiopterin; Tetrahydrobiopterin; Dihydrofolate; Folate; 4-Aminobenzoate; Sepiapterin; Dihydropteroate; 5,6,7,8-Tetrahydromethanopterin; 6-(Hydroxymethyl)-7,8-dihydropterin; 2,5-Diamino-6-(5-phospho-D-ribosylamino)pyrimidin-4(3H)-one; Pyrimidodiazepine; 7,8-Dihydrobiopterin; THF-polyglutamate; 6-Pyruvoyltetrahydropterin; 6-Lactoyl-5,6,7,8-tetrahydropterin; 6-Hydroxymethyl-7,8-dihydropterin diphosphate; 7,8-Dihydroneopterin; 7,8-Dihydroneopterin 3'-triphosphate; Formamidopyrimidine nucleoside triphosphate; 2,5-Diaminopyrimidine nucleoside triphosphate; Molybdopterin; Dihydroneopterin phosphate; Neopterin; 7,8-Dihydromethanopterin; 2,5-Diamino-6-(5'-triphosphoryl-3',4'-trihydroxy-2'-oxopentyl)-amino-4-oxopyrimidine; Biopterin; THF-L-glutamate; 4-Amino-4-deoxychorismate; 4a-Hydroxytetrahydrobiopterin; 7-Cyano-7-carbaguanine; 7-Aminomethyl-7-carbaguanine; Molybdoenzyme molybdenum cofactor; Precursor Z; Tetrahydrosarcinapterin; Adenylated molybdopterin; Guanylyl molybdenum cofactor; 6-Carboxy-5,6,7,8-tetrahydropterin; 7-Carboxy-7-carbaguanine; L-threo-Tetrahydrobiopterin; 4-(beta-D-Ribofuranosyl)aniline 5'-phosphate; N-[(7,8-Dihydropterin-6-yl)methyl]-4-(beta-D-ribofuranosyl)aniline 5'-phosphate; 7,8-Dihydroneopterin 2'-phosphate; 7,8-Dihydroneopterin 2',3'-cyclic phosphate; 5,6,7,8-Tetrahydromonapterin; 7,8-Dihydromonapterin; 7,8-Dihydroxanthopterin; 7,8-Dihydromonapterin 3'-triphosphate; 4-(beta-D-Ribofuranosyl)phenol 5'-phosphate; (8S)-3',8-Cyclo-7,8-dihydroguanosine 5'-triphosphate; Cytidylyl molybdenum cofactor; Thio-molybdenum cofactor; 6-(1'-Hydroxy-2'-oxopropyl)-tetrahydropterin

Related pathways
  Purine metabolism; Benzoate degradation; Phenylalanine, tyrosine and tryptophan biosynthesis; One carbon pool by folate; Methane metabolism
